L-homocysteine biosynthesis in Acinetobacter dispersus

Class: Amino-acid biosynthesis. Proteins placed by automatic annotation (unreviewed entries).

Sub-pathway: L-homocysteine from S-adenosyl-L-homocysteine
Step 1 of 1: adenosylhomocysteinase (EC 3.13.2.1). Genes: ahcY (F904_02591, N9MHA3)
  S-adenosyl-L-homocysteine + H2O = L-homocysteine + adenosine [RHEA:21708]
